Reactions with no subsystem in Eremothecium sinecaudum (part 9 of 15)
Subsystem of ecModel_batch_curated (Yeast-Species-GEMs, ec_Eremothecium_sinecaudum_GEM), a genome-scale metabolic model of Eremothecium sinecaudum. It holds 2982 reactions and 502 genes.

1791. phosphatidylcholine (1-16:0, 2-16:1) [endoplasmic reticulum membrane] SLIME rxn
   phosphatidylcholine (1-16:0, 2-16:1) [endoplasmic reticulum membrane] -> 0.732035 phosphatidylcholine backbone [endoplasmic reticulum membrane] + 0.256429 C16:0 chain [cytoplasm] + 0.254413 C16:1 chain [cytoplasm]

1792. phosphatidylcholine transport, ER membrane-cytoplasm
   phosphatidylcholine backbone [endoplasmic reticulum membrane] -> phosphatidylcholine backbone [cytoplasm]

1793. phosphatidylcholine transport, ER membrane-cytoplasm (reversible)
   phosphatidylcholine backbone [cytoplasm] -> phosphatidylcholine backbone [endoplasmic reticulum membrane]

1794. phosphatidylcholine (1-16:1, 2-16:1) [endoplasmic reticulum membrane] SLIME rxn
   phosphatidylcholine (1-16:1, 2-16:1) [endoplasmic reticulum membrane] -> 0.730019 phosphatidylcholine backbone [endoplasmic reticulum membrane] + 0.508826 C16:1 chain [cytoplasm]

1795. phosphatidylcholine (1-18:0, 2-16:1) [endoplasmic reticulum membrane] SLIME rxn
   phosphatidylcholine (1-18:0, 2-16:1) [endoplasmic reticulum membrane] -> 0.744089 phosphatidylcholine backbone [endoplasmic reticulum membrane] + 0.254413 C16:1 chain [cytoplasm] + 0.284483 C18:0 chain [cytoplasm]

1796. phosphatidylcholine (1-18:1, 2-16:1) [endoplasmic reticulum membrane] SLIME rxn
   phosphatidylcholine (1-18:1, 2-16:1) [endoplasmic reticulum membrane] -> 0.742074 phosphatidylcholine backbone [endoplasmic reticulum membrane] + 0.254413 C16:1 chain [cytoplasm] + 0.282467 C18:1 chain [cytoplasm]

1797. phosphatidylcholine (1-16:0, 2-18:1) [endoplasmic reticulum membrane] SLIME rxn
   phosphatidylcholine (1-16:0, 2-18:1) [endoplasmic reticulum membrane] -> 0.760089 phosphatidylcholine backbone [endoplasmic reticulum membrane] + 0.256429 C16:0 chain [cytoplasm] + 0.282467 C18:1 chain [cytoplasm]

1798. phosphatidylcholine (1-16:1, 2-18:1) [endoplasmic reticulum membrane] SLIME rxn
   phosphatidylcholine (1-16:1, 2-18:1) [endoplasmic reticulum membrane] -> 0.758073 phosphatidylcholine backbone [endoplasmic reticulum membrane] + 0.254413 C16:1 chain [cytoplasm] + 0.282467 C18:1 chain [cytoplasm]

1799. phosphatidylcholine (1-18:0, 2-18:1) [endoplasmic reticulum membrane] SLIME rxn
   phosphatidylcholine (1-18:0, 2-18:1) [endoplasmic reticulum membrane] -> 0.772143 phosphatidylcholine backbone [endoplasmic reticulum membrane] + 0.284483 C18:0 chain [cytoplasm] + 0.282467 C18:1 chain [cytoplasm]

1800. phosphatidylcholine (1-18:1, 2-18:1) [endoplasmic reticulum membrane] SLIME rxn
   phosphatidylcholine (1-18:1, 2-18:1) [endoplasmic reticulum membrane] -> 0.770127 phosphatidylcholine backbone [endoplasmic reticulum membrane] + 0.564934 C18:1 chain [cytoplasm]

1801. phosphatidylethanolamine (1-16:0, 2-16:1) [endoplasmic reticulum membrane] SLIME rxn
   phosphatidylethanolamine (1-16:0, 2-16:1) [endoplasmic reticulum membrane] -> 0.689954 phosphatidylethanolamine backbone [endoplasmic reticulum membrane] + 0.256429 C16:0 chain [cytoplasm] + 0.254413 C16:1 chain [cytoplasm]

1802. phosphatidylethanolamine transport, ER membrane-cytoplasm
   phosphatidylethanolamine backbone [endoplasmic reticulum membrane] -> phosphatidylethanolamine backbone [cytoplasm]

1803. phosphatidylethanolamine transport, ER membrane-cytoplasm (reversible)
   phosphatidylethanolamine backbone [cytoplasm] -> phosphatidylethanolamine backbone [endoplasmic reticulum membrane]

1804. phosphatidylethanolamine (1-16:1, 2-16:1) [endoplasmic reticulum membrane] SLIME rxn
   phosphatidylethanolamine (1-16:1, 2-16:1) [endoplasmic reticulum membrane] -> 0.687939 phosphatidylethanolamine backbone [endoplasmic reticulum membrane] + 0.508826 C16:1 chain [cytoplasm]

1805. phosphatidylethanolamine (1-18:0, 2-16:1) [endoplasmic reticulum membrane] SLIME rxn
   phosphatidylethanolamine (1-18:0, 2-16:1) [endoplasmic reticulum membrane] -> 0.718008 phosphatidylethanolamine backbone [endoplasmic reticulum membrane] + 0.254413 C16:1 chain [cytoplasm] + 0.284483 C18:0 chain [cytoplasm]

1806. phosphatidylethanolamine (1-18:1, 2-16:1) [endoplasmic reticulum membrane] SLIME rxn
   phosphatidylethanolamine (1-18:1, 2-16:1) [endoplasmic reticulum membrane] -> 0.715992 phosphatidylethanolamine backbone [endoplasmic reticulum membrane] + 0.254413 C16:1 chain [cytoplasm] + 0.282467 C18:1 chain [cytoplasm]

1807. phosphatidylethanolamine (1-16:0, 2-18:1) [endoplasmic reticulum membrane] SLIME rxn
   phosphatidylethanolamine (1-16:0, 2-18:1) [endoplasmic reticulum membrane] -> 0.718008 phosphatidylethanolamine backbone [endoplasmic reticulum membrane] + 0.256429 C16:0 chain [cytoplasm] + 0.282467 C18:1 chain [cytoplasm]

1808. phosphatidylethanolamine (1-16:1, 2-18:1) [endoplasmic reticulum membrane] SLIME rxn
   phosphatidylethanolamine (1-16:1, 2-18:1) [endoplasmic reticulum membrane] -> 0.715992 phosphatidylethanolamine backbone [endoplasmic reticulum membrane] + 0.254413 C16:1 chain [cytoplasm] + 0.282467 C18:1 chain [cytoplasm]

1809. phosphatidylethanolamine (1-18:0, 2-18:1) [endoplasmic reticulum membrane] SLIME rxn
   phosphatidylethanolamine (1-18:0, 2-18:1) [endoplasmic reticulum membrane] -> 0.746062 phosphatidylethanolamine backbone [endoplasmic reticulum membrane] + 0.284483 C18:0 chain [cytoplasm] + 0.282467 C18:1 chain [cytoplasm]

1810. phosphatidylethanolamine (1-18:1, 2-18:1) [endoplasmic reticulum membrane] SLIME rxn
   phosphatidylethanolamine (1-18:1, 2-18:1) [endoplasmic reticulum membrane] -> 0.744046 phosphatidylethanolamine backbone [endoplasmic reticulum membrane] + 0.564934 C18:1 chain [cytoplasm]

1811. triglyceride (1-16:0, 2-16:1, 3-16:0) [endoplasmic reticulum membrane] SLIME rxn
   triglyceride (1-16:0, 2-16:1, 3-16:0) [endoplasmic reticulum membrane] -> 0.80532 triglyceride backbone [endoplasmic reticulum membrane] + 0.512858 C16:0 chain [cytoplasm] + 0.254413 C16:1 chain [cytoplasm]

1812. triglyceride transport, ER membrane-cytoplasm
   triglyceride backbone [endoplasmic reticulum membrane] -> triglyceride backbone [cytoplasm]

1813. triglyceride transport, ER membrane-cytoplasm (reversible)
   triglyceride backbone [cytoplasm] -> triglyceride backbone [endoplasmic reticulum membrane]

1814. triglyceride (1-16:0, 2-18:1, 3-16:0) [endoplasmic reticulum membrane] SLIME rxn
   triglyceride (1-16:0, 2-18:1, 3-16:0) [endoplasmic reticulum membrane] -> 0.833373 triglyceride backbone [endoplasmic reticulum membrane] + 0.512858 C16:0 chain [cytoplasm] + 0.282467 C18:1 chain [cytoplasm]

1815. triglyceride (1-16:1, 2-16:1, 3-16:0) [endoplasmic reticulum membrane] SLIME rxn
   triglyceride (1-16:1, 2-16:1, 3-16:0) [endoplasmic reticulum membrane] -> 0.803304 triglyceride backbone [endoplasmic reticulum membrane] + 0.256429 C16:0 chain [cytoplasm] + 0.508826 C16:1 chain [cytoplasm]

1816. triglyceride (1-16:1, 2-18:1, 3-16:0) [endoplasmic reticulum membrane] SLIME rxn
   triglyceride (1-16:1, 2-18:1, 3-16:0) [endoplasmic reticulum membrane] -> 0.831358 triglyceride backbone [endoplasmic reticulum membrane] + 0.256429 C16:0 chain [cytoplasm] + 0.254413 C16:1 chain [cytoplasm] + 0.282467 C18:1 chain [cytoplasm]

1817. triglyceride (1-18:0, 2-16:1, 3-16:0) [endoplasmic reticulum membrane] SLIME rxn
   triglyceride (1-18:0, 2-16:1, 3-16:0) [endoplasmic reticulum membrane] -> 0.833373 triglyceride backbone [endoplasmic reticulum membrane] + 0.256429 C16:0 chain [cytoplasm] + 0.254413 C16:1 chain [cytoplasm] + 0.284483 C18:0 chain [cytoplasm]

1818. triglyceride (1-18:0, 2-18:1, 3-16:0) [endoplasmic reticulum membrane] SLIME rxn
   triglyceride (1-18:0, 2-18:1, 3-16:0) [endoplasmic reticulum membrane] -> 0.861427 triglyceride backbone [endoplasmic reticulum membrane] + 0.256429 C16:0 chain [cytoplasm] + 0.284483 C18:0 chain [cytoplasm] + 0.282467 C18:1 chain [cytoplasm]

1819. triglyceride (1-18:1, 2-16:1, 3-16:0) [endoplasmic reticulum membrane] SLIME rxn
   triglyceride (1-18:1, 2-16:1, 3-16:0) [endoplasmic reticulum membrane] -> 0.831358 triglyceride backbone [endoplasmic reticulum membrane] + 0.256429 C16:0 chain [cytoplasm] + 0.254413 C16:1 chain [cytoplasm] + 0.282467 C18:1 chain [cytoplasm]

1820. triglyceride (1-18:1, 2-18:1, 3-16:0) [endoplasmic reticulum membrane] SLIME rxn
   triglyceride (1-18:1, 2-18:1, 3-16:0) [endoplasmic reticulum membrane] -> 0.859411 triglyceride backbone [endoplasmic reticulum membrane] + 0.256429 C16:0 chain [cytoplasm] + 0.564934 C18:1 chain [cytoplasm]

1821. triglyceride (1-16:0, 2-16:1, 3-16:1) [endoplasmic reticulum membrane] SLIME rxn
   triglyceride (1-16:0, 2-16:1, 3-16:1) [endoplasmic reticulum membrane] -> 0.803304 triglyceride backbone [endoplasmic reticulum membrane] + 0.256429 C16:0 chain [cytoplasm] + 0.508826 C16:1 chain [cytoplasm]

1822. triglyceride (1-16:0, 2-18:1, 3-16:1) [endoplasmic reticulum membrane] SLIME rxn
   triglyceride (1-16:0, 2-18:1, 3-16:1) [endoplasmic reticulum membrane] -> 0.831358 triglyceride backbone [endoplasmic reticulum membrane] + 0.256429 C16:0 chain [cytoplasm] + 0.254413 C16:1 chain [cytoplasm] + 0.282467 C18:1 chain [cytoplasm]

1823. triglyceride (1-16:1, 2-16:1, 3-16:1) [endoplasmic reticulum membrane] SLIME rxn
   triglyceride (1-16:1, 2-16:1, 3-16:1) [endoplasmic reticulum membrane] -> 0.801288 triglyceride backbone [endoplasmic reticulum membrane] + 0.763239 C16:1 chain [cytoplasm]

1824. triglyceride (1-16:1, 2-18:1, 3-16:1) [endoplasmic reticulum membrane] SLIME rxn
   triglyceride (1-16:1, 2-18:1, 3-16:1) [endoplasmic reticulum membrane] -> 0.829342 triglyceride backbone [endoplasmic reticulum membrane] + 0.508826 C16:1 chain [cytoplasm] + 0.282467 C18:1 chain [cytoplasm]

1825. triglyceride (1-18:0, 2-16:1, 3-16:1) [endoplasmic reticulum membrane] SLIME rxn
   triglyceride (1-18:0, 2-16:1, 3-16:1) [endoplasmic reticulum membrane] -> 0.831358 triglyceride backbone [endoplasmic reticulum membrane] + 0.508826 C16:1 chain [cytoplasm] + 0.284483 C18:0 chain [cytoplasm]

1826. triglyceride (1-18:0, 2-18:1, 3-16:1) [endoplasmic reticulum membrane] SLIME rxn
   triglyceride (1-18:0, 2-18:1, 3-16:1) [endoplasmic reticulum membrane] -> 0.859411 triglyceride backbone [endoplasmic reticulum membrane] + 0.254413 C16:1 chain [cytoplasm] + 0.284483 C18:0 chain [cytoplasm] + 0.282467 C18:1 chain [cytoplasm]

1827. triglyceride (1-18:1, 2-16:1, 3-16:1) [endoplasmic reticulum membrane] SLIME rxn
   triglyceride (1-18:1, 2-16:1, 3-16:1) [endoplasmic reticulum membrane] -> 0.829342 triglyceride backbone [endoplasmic reticulum membrane] + 0.508826 C16:1 chain [cytoplasm] + 0.282467 C18:1 chain [cytoplasm]

1828. triglyceride (1-18:1, 2-18:1, 3-16:1) [endoplasmic reticulum membrane] SLIME rxn
   triglyceride (1-18:1, 2-18:1, 3-16:1) [endoplasmic reticulum membrane] -> 0.857395 triglyceride backbone [endoplasmic reticulum membrane] + 0.254413 C16:1 chain [cytoplasm] + 0.564934 C18:1 chain [cytoplasm]

1829. triglyceride (1-16:0, 2-16:1, 3-18:0) [endoplasmic reticulum membrane] SLIME rxn
   triglyceride (1-16:0, 2-16:1, 3-18:0) [endoplasmic reticulum membrane] -> 0.833373 triglyceride backbone [endoplasmic reticulum membrane] + 0.256429 C16:0 chain [cytoplasm] + 0.254413 C16:1 chain [cytoplasm] + 0.284483 C18:0 chain [cytoplasm]

1830. triglyceride (1-16:0, 2-18:1, 3-18:0) [endoplasmic reticulum membrane] SLIME rxn
   triglyceride (1-16:0, 2-18:1, 3-18:0) [endoplasmic reticulum membrane] -> 0.861427 triglyceride backbone [endoplasmic reticulum membrane] + 0.256429 C16:0 chain [cytoplasm] + 0.284483 C18:0 chain [cytoplasm] + 0.282467 C18:1 chain [cytoplasm]

1831. triglyceride (1-16:1, 2-16:1, 3-18:0) [endoplasmic reticulum membrane] SLIME rxn
   triglyceride (1-16:1, 2-16:1, 3-18:0) [endoplasmic reticulum membrane] -> 0.831358 triglyceride backbone [endoplasmic reticulum membrane] + 0.508826 C16:1 chain [cytoplasm] + 0.284483 C18:0 chain [cytoplasm]

1832. triglyceride (1-16:1, 2-18:1, 3-18:0) [endoplasmic reticulum membrane] SLIME rxn
   triglyceride (1-16:1, 2-18:1, 3-18:0) [endoplasmic reticulum membrane] -> 0.859411 triglyceride backbone [endoplasmic reticulum membrane] + 0.254413 C16:1 chain [cytoplasm] + 0.284483 C18:0 chain [cytoplasm] + 0.282467 C18:1 chain [cytoplasm]

1833. triglyceride (1-18:0, 2-16:1, 3-18:0) [endoplasmic reticulum membrane] SLIME rxn
   triglyceride (1-18:0, 2-16:1, 3-18:0) [endoplasmic reticulum membrane] -> 0.861427 triglyceride backbone [endoplasmic reticulum membrane] + 0.254413 C16:1 chain [cytoplasm] + 0.568965 C18:0 chain [cytoplasm]

1834. triglyceride (1-18:0, 2-18:1, 3-18:0) [endoplasmic reticulum membrane] SLIME rxn
   triglyceride (1-18:0, 2-18:1, 3-18:0) [endoplasmic reticulum membrane] -> 0.889481 triglyceride backbone [endoplasmic reticulum membrane] + 0.568965 C18:0 chain [cytoplasm] + 0.282467 C18:1 chain [cytoplasm]

1835. triglyceride (1-18:1, 2-16:1, 3-18:0) [endoplasmic reticulum membrane] SLIME rxn
   triglyceride (1-18:1, 2-16:1, 3-18:0) [endoplasmic reticulum membrane] -> 0.859411 triglyceride backbone [endoplasmic reticulum membrane] + 0.254413 C16:1 chain [cytoplasm] + 0.284483 C18:0 chain [cytoplasm] + 0.282467 C18:1 chain [cytoplasm]

1836. triglyceride (1-18:1, 2-18:1, 3-18:0) [endoplasmic reticulum membrane] SLIME rxn
   triglyceride (1-18:1, 2-18:1, 3-18:0) [endoplasmic reticulum membrane] -> 0.887465 triglyceride backbone [endoplasmic reticulum membrane] + 0.284483 C18:0 chain [cytoplasm] + 0.564934 C18:1 chain [cytoplasm]

1837. triglyceride (1-16:0, 2-16:1, 3-18:1) [endoplasmic reticulum membrane] SLIME rxn
   triglyceride (1-16:0, 2-16:1, 3-18:1) [endoplasmic reticulum membrane] -> 0.831358 triglyceride backbone [endoplasmic reticulum membrane] + 0.256429 C16:0 chain [cytoplasm] + 0.254413 C16:1 chain [cytoplasm] + 0.282467 C18:1 chain [cytoplasm]

1838. triglyceride (1-16:0, 2-18:1, 3-18:1) [endoplasmic reticulum membrane] SLIME rxn
   triglyceride (1-16:0, 2-18:1, 3-18:1) [endoplasmic reticulum membrane] -> 0.859411 triglyceride backbone [endoplasmic reticulum membrane] + 0.256429 C16:0 chain [cytoplasm] + 0.564934 C18:1 chain [cytoplasm]

1839. triglyceride (1-16:1, 2-16:1, 3-18:1) [endoplasmic reticulum membrane] SLIME rxn
   triglyceride (1-16:1, 2-16:1, 3-18:1) [endoplasmic reticulum membrane] -> 0.829342 triglyceride backbone [endoplasmic reticulum membrane] + 0.508826 C16:1 chain [cytoplasm] + 0.282467 C18:1 chain [cytoplasm]

1840. triglyceride (1-16:1, 2-18:1, 3-18:1) [endoplasmic reticulum membrane] SLIME rxn
   triglyceride (1-16:1, 2-18:1, 3-18:1) [endoplasmic reticulum membrane] -> 0.857395 triglyceride backbone [endoplasmic reticulum membrane] + 0.254413 C16:1 chain [cytoplasm] + 0.564934 C18:1 chain [cytoplasm]

1841. triglyceride (1-18:0, 2-16:1, 3-18:1) [endoplasmic reticulum membrane] SLIME rxn
   triglyceride (1-18:0, 2-16:1, 3-18:1) [endoplasmic reticulum membrane] -> 0.859411 triglyceride backbone [endoplasmic reticulum membrane] + 0.254413 C16:1 chain [cytoplasm] + 0.284483 C18:0 chain [cytoplasm] + 0.282467 C18:1 chain [cytoplasm]

1842. triglyceride (1-18:0, 2-18:1, 3-18:1) [endoplasmic reticulum membrane] SLIME rxn
   triglyceride (1-18:0, 2-18:1, 3-18:1) [endoplasmic reticulum membrane] -> 0.887465 triglyceride backbone [endoplasmic reticulum membrane] + 0.284483 C18:0 chain [cytoplasm] + 0.564934 C18:1 chain [cytoplasm]

1843. triglyceride (1-18:1, 2-16:1, 3-18:1) [endoplasmic reticulum membrane] SLIME rxn
   triglyceride (1-18:1, 2-16:1, 3-18:1) [endoplasmic reticulum membrane] -> 0.857395 triglyceride backbone [endoplasmic reticulum membrane] + 0.254413 C16:1 chain [cytoplasm] + 0.564934 C18:1 chain [cytoplasm]

1844. triglyceride (1-18:1, 2-18:1, 3-18:1) [endoplasmic reticulum membrane] SLIME rxn
   triglyceride (1-18:1, 2-18:1, 3-18:1) [endoplasmic reticulum membrane] -> 0.885449 triglyceride backbone [endoplasmic reticulum membrane] + 0.8474 C18:1 chain [cytoplasm]

1845. (1->3)-beta-D-glucan transport
   (1->3)-beta-D-glucan [cell envelope] -> (1->3)-beta-D-glucan [cytoplasm]

1846. (1->3)-beta-D-glucan transport (reversible)
   (1->3)-beta-D-glucan [cytoplasm] -> (1->3)-beta-D-glucan [cell envelope]

1847. 2-dehydro-3-deoxy-D-arabino-heptonate7-phohsphate transport
   7-phospho-2-dehydro-3-deoxy-D-arabino-heptonic acid [cytoplasm] -> 7-phospho-2-dehydro-3-deoxy-D-arabino-heptonic acid [mitochondrion]

1848. 2-dehydro-3-deoxy-D-arabino-heptonate7-phohsphate transport (reversible)
   7-phospho-2-dehydro-3-deoxy-D-arabino-heptonic acid [mitochondrion] -> 7-phospho-2-dehydro-3-deoxy-D-arabino-heptonic acid [cytoplasm]

1849. 2-dehydropantoate transport
   2-dehydropantoate [cytoplasm] -> 2-dehydropantoate [mitochondrion]

1850. 2-dehydropantoate transport (reversible)
   2-dehydropantoate [mitochondrion] -> 2-dehydropantoate [cytoplasm]

1851. 2-isopropylmalate transport
   2-isopropylmalate [cytoplasm] -> 2-isopropylmalate [extracellular]

1852. 2-isopropylmalate transport (reversible)
   2-isopropylmalate [extracellular] -> 2-isopropylmalate [cytoplasm]

1853. 2-isopropylmalate transport
   2-isopropylmalate [cytoplasm] -> 2-isopropylmalate [mitochondrion]
   Genes: OAC1 [A0A125RDY0_9SACH]

1854. 2-isopropylmalate transport (reversible)
   2-isopropylmalate [mitochondrion] -> 2-isopropylmalate [cytoplasm]
   Genes: OAC1 [A0A125RDY0_9SACH]

1855. 2-methyl-1-butanol transport
   2-methylbutanol [cytoplasm] -> 2-methylbutanol [extracellular]

1856. 2-methyl-1-butanol transport (reversible)
   2-methylbutanol [extracellular] -> 2-methylbutanol [cytoplasm]

1857. 2-methyl-1-butanol transport
   2-methylbutanol [cytoplasm] -> 2-methylbutanol [mitochondrion]

1858. 2-methyl-1-butanol transport (reversible)
   2-methylbutanol [mitochondrion] -> 2-methylbutanol [cytoplasm]

1859. 2-methylbutanal transport
   2-methylbutanal [cytoplasm] -> 2-methylbutanal [extracellular]

1860. 2-methylbutanal transport (reversible)
   2-methylbutanal [extracellular] -> 2-methylbutanal [cytoplasm]

1861. 2-methylbutanal transport
   2-methylbutanal [cytoplasm] -> 2-methylbutanal [mitochondrion]

1862. 2-methylbutanal transport (reversible)
   2-methylbutanal [mitochondrion] -> 2-methylbutanal [cytoplasm]

1863. 2-methylpropanal transport
   isobutyraldehyde [cytoplasm] -> isobutyraldehyde [extracellular]

1864. 2-methylpropanal transport (reversible)
   isobutyraldehyde [extracellular] -> isobutyraldehyde [cytoplasm]

1865. 2-methylpropanal transport
   isobutyraldehyde [cytoplasm] -> isobutyraldehyde [mitochondrion]

1866. 2-methylpropanal transport (reversible)
   isobutyraldehyde [mitochondrion] -> isobutyraldehyde [cytoplasm]

1867. 2-phenylethanol transport
   2-phenylethanol [extracellular] -> 2-phenylethanol [cytoplasm]

1868. 2-phenylethanol transport (reversible)
   2-phenylethanol [cytoplasm] -> 2-phenylethanol [extracellular]

1869. 2-phenylethanol transport (reversible)
   2-phenylethanol [cytoplasm] -> 2-phenylethanol [mitochondrion]

1870. 2-phenylethanol transport
   2-phenylethanol [mitochondrion] -> 2-phenylethanol [cytoplasm]

1871. 3-carboxy-4-methyl-2-oxopentanoate transport
   (2S)-2-isopropyl-3-oxosuccinate [cytoplasm] -> (2S)-2-isopropyl-3-oxosuccinate [mitochondrion]

1872. 3-carboxy-4-methyl-2-oxopentanoate transport (reversible)
   (2S)-2-isopropyl-3-oxosuccinate [mitochondrion] -> (2S)-2-isopropyl-3-oxosuccinate [cytoplasm]

1873. 3-methyl-2-oxopentanoate transport
   (S)-3-methyl-2-oxopentanoate [cytoplasm] -> (S)-3-methyl-2-oxopentanoate [mitochondrion]

1874. 3-methyl-2-oxopentanoate transport (reversible)
   (S)-3-methyl-2-oxopentanoate [mitochondrion] -> (S)-3-methyl-2-oxopentanoate [cytoplasm]

1875. 3-methyl-oxopentanoate trasport (reversible)
   (S)-3-methyl-2-oxopentanoate [cytoplasm] -> (S)-3-methyl-2-oxopentanoate [extracellular]

1876. 3-methyl-oxopentanoate trasport
   (S)-3-methyl-2-oxopentanoate [extracellular] -> (S)-3-methyl-2-oxopentanoate [cytoplasm]

1877. 3-methylbutanal transport
   3-methylbutanal [cytoplasm] -> 3-methylbutanal [extracellular]

1878. 3-methylbutanal transport (reversible)
   3-methylbutanal [extracellular] -> 3-methylbutanal [cytoplasm]

1879. 3-methylbutanal transport
   3-methylbutanal [cytoplasm] -> 3-methylbutanal [mitochondrion]

1880. 3-methylbutanal transport (reversible)
   3-methylbutanal [mitochondrion] -> 3-methylbutanal [cytoplasm]

1881. 3-octaprenyl-4-hydroxybenzoate transport
   3-hexaprenyl-4-hydroxybenzoic acid [cytoplasm] -> 3-hexaprenyl-4-hydroxybenzoic acid [mitochondrion]

1882. 3-octaprenyl-4-hydroxybenzoate transport (reversible)
   3-hexaprenyl-4-hydroxybenzoic acid [mitochondrion] -> 3-hexaprenyl-4-hydroxybenzoic acid [cytoplasm]

1883. 4-hydroxy-2-oxoglutarate transport
   4-hydroxy-2-oxoglutarate [cytoplasm] -> 4-hydroxy-2-oxoglutarate [mitochondrion]

1884. 4-hydroxy-2-oxoglutarate transport (reversible)
   4-hydroxy-2-oxoglutarate [mitochondrion] -> 4-hydroxy-2-oxoglutarate [cytoplasm]

1885. 4-hydroxy-2-oxoglutarate transport
   4-hydroxy-2-oxoglutarate [cytoplasm] -> 4-hydroxy-2-oxoglutarate [peroxisome]

1886. 4-hydroxy-2-oxoglutarate transport (reversible)
   4-hydroxy-2-oxoglutarate [peroxisome] -> 4-hydroxy-2-oxoglutarate [cytoplasm]

1887. 5'-nucleotidase (dCMP)
   dCMP + H2O -> deoxycytidine + phosphate  (cytoplasm)

1888. 5-aminolevulinate transport
   5-aminolevulinate [cytoplasm] -> 5-aminolevulinate [mitochondrion]

1889. 5-aminolevulinate transport (reversible)
   5-aminolevulinate [mitochondrion] -> 5-aminolevulinate [cytoplasm]

1890. 7,8-diaminononanoate transport
   7,8-diaminononanoate [extracellular] -> 7,8-diaminononanoate [cytoplasm]

1891. 7,8-diaminononanoate transport (reversible)
   7,8-diaminononanoate [cytoplasm] -> 7,8-diaminononanoate [extracellular]

1892. ceramide transport
   ceramide-1 (C24) [Golgi] -> ceramide-1 (C24) [endoplasmic reticulum]

1893. ceramide transport (reversible)
   ceramide-1 (C24) [endoplasmic reticulum] -> ceramide-1 (C24) [Golgi]

1894. ceramide-1 (C24) [Golgi] SLIME rxn
   ceramide-1 (C24) [Golgi] -> 0.652142 ceramide backbone [Golgi] + 0.284483 C18:0 chain [cytoplasm] + 0.368644 C24:0 chain [cytoplasm]

1895. ceramide transport
   ceramide-2 (C24) [Golgi] -> ceramide-2 (C24) [endoplasmic reticulum]

1896. ceramide transport (reversible)
   ceramide-2 (C24) [endoplasmic reticulum] -> ceramide-2 (C24) [Golgi]

1897. ceramide-2 (C24) [Golgi] SLIME rxn
   ceramide-2 (C24) [Golgi] -> 0.668141 ceramide backbone [Golgi] + 0.284483 C18:0 chain [cytoplasm] + 0.368644 C24:0 chain [cytoplasm]

1898. ceramide transport
   ceramide-1 (C26) [Golgi] -> ceramide-1 (C26) [endoplasmic reticulum]

1899. ceramide transport (reversible)
   ceramide-1 (C26) [endoplasmic reticulum] -> ceramide-1 (C26) [Golgi]

1900. ceramide-1 (C26) [Golgi] SLIME rxn
   ceramide-1 (C26) [Golgi] -> 0.680196 ceramide backbone [Golgi] + 0.284483 C18:0 chain [cytoplasm] + 0.396698 C26:0 chain [cytoplasm]

1901. ceramide transport
   ceramide-2 (C26) [Golgi] -> ceramide-2 (C26) [endoplasmic reticulum]

1902. ceramide transport (reversible)
   ceramide-2 (C26) [endoplasmic reticulum] -> ceramide-2 (C26) [Golgi]

1903. ceramide-2 (C26) [Golgi] SLIME rxn
   ceramide-2 (C26) [Golgi] -> 0.696195 ceramide backbone [Golgi] + 0.284483 C18:0 chain [cytoplasm] + 0.396698 C26:0 chain [cytoplasm]

1904. cytidylate kinase (dCMP)
   ATP + dCMP -> ADP + dCDP  (cytoplasm)

1905. dCDP transport
   dCDP [cytoplasm] -> dCDP [nucleus]

1906. dCDP transport (reversible)
   dCDP [nucleus] -> dCDP [cytoplasm]

1907. cytidylate kinase (dCMP) (reversible)
   ADP + dCDP -> ATP + dCMP  (cytoplasm)

1908. D-arabinose transport
   D-arabinose [extracellular] -> D-arabinose [cytoplasm]
   Genes: HXT7 [YDR342C] or HXT4 [YHR092C]

1909. arabinose reductase (D-arabinose)
   D-arabinose + H+ + NADPH -> NADP(+) + D-arabinitol  (cytoplasm)

1910. D-arabinitol:NAT 4-oxidoreductase, EC 1.1.1.11
   NAD + D-arabinitol -> D-xylulose + H+ + NADH  (cytoplasm)

1911. D-arabinose transport (reversible)
   D-arabinose [cytoplasm] -> D-arabinose [extracellular]
   Genes: HXT7 [YDR342C] or HXT4 [YHR092C]

1912. D-erythrose 4-phosphate transport
   D-erythrose 4-phosphate [cytoplasm] -> D-erythrose 4-phosphate [mitochondrion]

1913. D-erythrose 4-phosphate transport (reversible)
   D-erythrose 4-phosphate [mitochondrion] -> D-erythrose 4-phosphate [cytoplasm]

1914. D-glucosamine 6-phosphate uniport
   alpha-D-glucosamine 6-phosphate [extracellular] -> alpha-D-glucosamine 6-phosphate [cytoplasm]

1915. D-glucosamine 6-phosphate uniport (reversible)
   alpha-D-glucosamine 6-phosphate [cytoplasm] -> alpha-D-glucosamine 6-phosphate [extracellular]

1916. D-sorbitol transport
   D-glucitol [extracellular] -> D-glucitol [cytoplasm]
   Genes: HXT15 [YDL245C] or HXT13 [YEL069C] or HXT16 [YJR158W] or HXT17 [YNR072W]

1917. D-sorbitol transport (reversible)
   D-glucitol [cytoplasm] -> D-glucitol [extracellular]
   Genes: HXT15 [YDL245C] or HXT13 [YEL069C] or HXT16 [YJR158W] or HXT17 [YNR072W]

1918. D-xylose transport
   D-xylose [extracellular] -> D-xylose [cytoplasm]
   Genes: HXT4 [YHR092C]

1919. D-xylose transport (reversible)
   D-xylose [cytoplasm] -> D-xylose [extracellular]
   Genes: HXT4 [YHR092C]

1920. deamino-NAD+ diffusion
   deamido-NAD(+) [cytoplasm] -> deamido-NAD(+) [nucleus]

1921. deamino-NAD+ diffusion (reversible)
   deamido-NAD(+) [nucleus] -> deamido-NAD(+) [cytoplasm]

1922. dihydrofolate transport
   dihydrofolic acid [cytoplasm] -> dihydrofolic acid [mitochondrion]

1923. dihydrofolate transport (reversible)
   dihydrofolic acid [mitochondrion] -> dihydrofolic acid [cytoplasm]

1924. dihydrofolate reductase, EC 1.5.1.3
   dihydrofolic acid + H+ + NADPH -> NADP(+) + THF  (cytoplasm)

1925. dihydropteroate transport
   7,8-dihydropteroate [cytoplasm] -> 7,8-dihydropteroate [mitochondrion]

1926. dihydropteroate transport (reversible)
   7,8-dihydropteroate [mitochondrion] -> 7,8-dihydropteroate [cytoplasm]

1927. dihydroxyacetone phosphate transport
   dihydroxyacetone phosphate [mitochondrion] -> dihydroxyacetone phosphate [cytoplasm]

1928. methylglyoxal synthase
   dihydroxyacetone phosphate -> methylglyoxal + phosphate  (cytoplasm)

1929. dihydroxyacetone phosphate transport, cytoplasm-ER membrane
   dihydroxyacetone phosphate [cytoplasm] -> dihydroxyacetone phosphate [endoplasmic reticulum membrane]

1930. dihydroxyacetone phosphate transport, cytoplasm-ER membrane (reversible)
   dihydroxyacetone phosphate [endoplasmic reticulum membrane] -> dihydroxyacetone phosphate [cytoplasm]

1931. dihydroxyacetone phosphate transport, cytoplasm-lipid particle
   dihydroxyacetone phosphate [cytoplasm] -> dihydroxyacetone phosphate [lipid particle]

1932. dihydroxyacetone phosphate transport, cytoplasm-lipid particle (reversible)
   dihydroxyacetone phosphate [lipid particle] -> dihydroxyacetone phosphate [cytoplasm]

1933. dihydroxyacetone phosphate transport (reversible)
   dihydroxyacetone phosphate [cytoplasm] -> dihydroxyacetone phosphate [mitochondrion]

1934. dTTP uniport
   dTTP [extracellular] -> dTTP [cytoplasm]

1935. dTTP uniport (reversible)
   dTTP [cytoplasm] -> dTTP [extracellular]

1936. dUDP diffusion
   dUDP [cytoplasm] -> dUDP [nucleus]

1937. dUDP diffusion (reversible)
   dUDP [nucleus] -> dUDP [cytoplasm]

1938. fatty acid transport
   decanoate [cytoplasm] -> decanoate [peroxisome]

1939. fatty acid transport (reversible)
   decanoate [peroxisome] -> decanoate [cytoplasm]

1940. decanoate (n-C10:0) transport (reversible)
   decanoate [cytoplasm] -> decanoate [extracellular]

1941. decanoate (n-C10:0) transport
   decanoate [extracellular] -> decanoate [cytoplasm]

1942. fatty acid transport
   laurate [cytoplasm] -> laurate [peroxisome]
   Genes: PXA2 [A0A0X8HR74_9SACH] and PXA1 [A0A109UX13_9SACH]

1943. fatty acid transport (reversible)
   laurate [peroxisome] -> laurate [cytoplasm]
   Genes: PXA2 [A0A0X8HR74_9SACH] and PXA1 [A0A109UX13_9SACH]

1944. laurate transport, cytoplasm-ER membrane
   laurate [cytoplasm] -> laurate [endoplasmic reticulum membrane]

1945. laurate transport, ER membrane-lipid particle
   laurate [endoplasmic reticulum membrane] -> laurate [lipid particle]

1946. laurate transport, ER membrane-lipid particle (reversible)
   laurate [lipid particle] -> laurate [endoplasmic reticulum membrane]

1947. laurate transport, cytoplasm-ER membrane (reversible)
   laurate [endoplasmic reticulum membrane] -> laurate [cytoplasm]

1948. laurate (n-C12:0) transport (reversible)
   laurate [cytoplasm] -> laurate [extracellular]

1949. laurate (n-C12:0) transport
   laurate [extracellular] -> laurate [cytoplasm]

1950. fatty acid transport
   myristate [cytoplasm] -> myristate [peroxisome]
   Genes: PXA2 [A0A0X8HR74_9SACH] and PXA1 [A0A109UX13_9SACH]

1951. fatty acid transport (reversible)
   myristate [peroxisome] -> myristate [cytoplasm]
   Genes: PXA2 [A0A0X8HR74_9SACH] and PXA1 [A0A109UX13_9SACH]

1952. myristate transport, cytoplasm-ER membrane
   myristate [cytoplasm] -> myristate [endoplasmic reticulum membrane]

1953. myristate transport, ER membrane-lipid particle
   myristate [endoplasmic reticulum membrane] -> myristate [lipid particle]

1954. myristate transport, ER membrane-lipid particle (reversible)
   myristate [lipid particle] -> myristate [endoplasmic reticulum membrane]

1955. myristate transport, cytoplasm-ER membrane (reversible)
   myristate [endoplasmic reticulum membrane] -> myristate [cytoplasm]

1956. myristate (n-C14:0) transport (reversible)
   myristate [cytoplasm] -> myristate [extracellular]

1957. myristate (n-C14:0) transport
   myristate [extracellular] -> myristate [cytoplasm]

1958. fatty acid transport
   palmitate [cytoplasm] -> palmitate [peroxisome]
   Genes: PXA2 [A0A0X8HR74_9SACH] and PXA1 [A0A109UX13_9SACH]

1959. fatty acid transport (reversible)
   palmitate [peroxisome] -> palmitate [cytoplasm]
   Genes: PXA2 [A0A0X8HR74_9SACH] and PXA1 [A0A109UX13_9SACH]

1960. palmitate transport, cytoplasm-ER membrane
   palmitate [cytoplasm] -> palmitate [endoplasmic reticulum membrane]

1961. palmitate transport, cytoplasm-ER membrane (reversible)
   palmitate [endoplasmic reticulum membrane] -> palmitate [cytoplasm]

1962. hexadecanoate (n-C16:0) transport, cytoplasm-lipid particle
   palmitate [cytoplasm] -> palmitate [lipid particle]

1963. hexadecanoate (n-C16:0) transport, cytoplasm-lipid particle (reversible)
   palmitate [lipid particle] -> palmitate [cytoplasm]

1964. hexadecanoate (n-C16:0) transport (reversible)
   palmitate [cytoplasm] -> palmitate [extracellular]

1965. hexadecanoate (n-C16:0) transport
   palmitate [extracellular] -> palmitate [cytoplasm]

1966. palmitate transport, cell envelope-cytoplasm (reversible)
   palmitate [cytoplasm] -> palmitate [cell envelope]

1967. palmitate transport, cell envelope-cytoplasm
   palmitate [cell envelope] -> palmitate [cytoplasm]

1968. palmitate transport, mitochondrial membrane-cytoplasm (reversible)
   palmitate [cytoplasm] -> palmitate [mitochondrial membrane]

1969. palmitate transport, mitochondrial membrane-cytoplasm
   palmitate [mitochondrial membrane] -> palmitate [cytoplasm]

1970. fatty acid transport
   octanoate [cytoplasm] -> octanoate [peroxisome]

1971. fatty acid transport (reversible)
   octanoate [peroxisome] -> octanoate [cytoplasm]

1972. octanoate (n-C8:0) transport (reversible)
   octanoate [cytoplasm] -> octanoate [extracellular]

1973. octanoate (n-C8:0) transport
   octanoate [extracellular] -> octanoate [cytoplasm]

1974. glucose transport, vacuolar
   D-glucose [cytoplasm] -> D-glucose [vacuole]
   Genes: AW171_hschr53251 [A0A0X8HTN3_9SACH]

1975. glucose transport, vacuolar (reversible)
   D-glucose [vacuole] -> D-glucose [cytoplasm]
   Genes: AW171_hschr53251 [A0A0X8HTN3_9SACH]

1976. sucrose glucohydrolase (reversible), EC 3.2.1.10
   D-fructose + D-glucose -> H2O + sucrose  (cytoplasm)
   Genes: IMA2 [YOL157C]

1977. sucrose glucohydrolase, EC 3.2.1.10
   H2O + sucrose -> D-fructose + D-glucose  (cytoplasm)
   Genes: IMA2 [YOL157C]

1978. Probable metabolite transport protein YBR241C
   D-fructose [cytoplasm] -> D-fructose [vacuole]
   Genes: AW171_hschr53251 [A0A0X8HTN3_9SACH]

1979. Probable metabolite transport protein YBR241C (reversible)
   D-fructose [vacuole] -> D-fructose [cytoplasm]
   Genes: AW171_hschr53251 [A0A0X8HTN3_9SACH]

1980. D-Mannitol:NAD+ 2-oxidoreductase (reversible), EC 1.1.1.-
   D-fructose + H+ + NADH -> NAD + Mannitol  (cytoplasm)
   Genes: DSF1 [YEL070W]

1981. D-Mannitol:NAD+ 2-oxidoreductase, EC 1.1.1.-
   NAD + Mannitol -> D-fructose + H+ + NADH  (cytoplasm)
   Genes: DSF1 [YEL070W]

1982. Isomaltose 6-alpha-D-glucanohydrolase (reversible), EC 3.2.1.10
   D-glucose + alpha-D-Glucose -> H2O + Isomaltose  (cytoplasm)
   Genes: IMA2 [YOL157C]

1983. Isomaltose 6-alpha-D-glucanohydrolase, EC 3.2.1.10
   H2O + Isomaltose -> D-glucose + alpha-D-Glucose  (cytoplasm)
   Genes: IMA2 [YOL157C]

1984. Dextrin 6-alpha-D-glucanohydrolase (reversible), EC 3.2.1.10
   2 D-glucose -> 2 H2O + Dextrin  (cytoplasm)
   Genes: IMA2 [YOL157C]

1985. Dextrin 6-alpha-D-glucanohydrolase, EC 3.2.1.10
   2 H2O + Dextrin -> 2 D-glucose  (cytoplasm)
   Genes: IMA2 [YOL157C]

1986. beta-glucosidase (methyl-alpha-D-glucoside) (reversible), EC 3.2.1.21
   D-glucose + methanol -> H2O + methyl alpha-D-glucopyranoside  (cytoplasm)

1987. beta-glucosidase (methyl-alpha-D-glucoside), EC 3.2.1.21
   H2O + methyl alpha-D-glucopyranoside -> D-glucose + methanol  (cytoplasm)

1988. Methanol diffusion
   methanol [cytoplasm] -> methanol [extracellular]

1989. alpha-Methyl-D-glucoside transport via proton symport (reversible)
   H+ [cytoplasm] + methyl alpha-D-glucopyranoside [cytoplasm] -> H+ [extracellular] + methyl alpha-D-glucopyranoside [extracellular]

1990. alpha-Methyl-D-glucoside transport via proton symport
   H+ [extracellular] + methyl alpha-D-glucopyranoside [extracellular] -> H+ [cytoplasm] + methyl alpha-D-glucopyranoside [cytoplasm]

1991. Oligo-1,6-glucosidase IMA2 (EC 3.2.1.10) (Alpha-glucosidase) (Isomaltase 2) (reversible)
   2 alpha-D-Glucose -> H2O + Starch  (cytoplasm)
   Genes: IMA2 [YOL157C]

1992. Oligo-1,6-glucosidase IMA2 (EC 3.2.1.10) (Alpha-glucosidase) (Isomaltase 2)
   H2O + Starch -> 2 alpha-D-Glucose  (cytoplasm)
   Genes: IMA2 [YOL157C]

1993. stachyose synthase, EC 2.4.1.-
   sucrose + stachyose -> 2 raffinose  (cytoplasm)

1994. glycerol-3-phosphate shuttle
   glycerol 3-phosphate [cytoplasm] -> glycerol 3-phosphate [mitochondrion]

1995. glycerol 3-phosphate transport, mitochondrion-mitochondrial membrane
   glycerol 3-phosphate [mitochondrion] -> glycerol 3-phosphate [mitochondrial membrane]

1996. glycerol 3-phosphate transport, mitochondrion-mitochondrial membrane (reversible)
   glycerol 3-phosphate [mitochondrial membrane] -> glycerol 3-phosphate [mitochondrion]

1997. glycerol-3-phosphate shuttle (reversible)
   glycerol 3-phosphate [mitochondrion] -> glycerol 3-phosphate [cytoplasm]

1998. glycerol 3-phosphate transport, cytoplasm-ER membrane
   glycerol 3-phosphate [cytoplasm] -> glycerol 3-phosphate [endoplasmic reticulum membrane]

1999. glycerol 3-phosphate transport, cytoplasm-ER membrane (reversible)
   glycerol 3-phosphate [endoplasmic reticulum membrane] -> glycerol 3-phosphate [cytoplasm]

2000. glycerol 3-phosphate transport, cytoplasm-lipid particle
   glycerol 3-phosphate [cytoplasm] -> glycerol 3-phosphate [lipid particle]

2001. glycerol 3-phosphate transport, cytoplasm-lipid particle (reversible)
   glycerol 3-phosphate [lipid particle] -> glycerol 3-phosphate [cytoplasm]

2002. hydroxymethylglutaryl-CoA transport
   3-hydroxy-3-methylglutaryl-CoA [cytoplasm] -> 3-hydroxy-3-methylglutaryl-CoA [mitochondrion]

2003. hydroxymethylglutaryl-CoA transport (reversible)
   3-hydroxy-3-methylglutaryl-CoA [mitochondrion] -> 3-hydroxy-3-methylglutaryl-CoA [cytoplasm]

2004. hypoxanthine transport
   hypoxanthine [extracellular] -> hypoxanthine [cytoplasm]

2005. hypoxanthine transport (reversible)
   hypoxanthine [cytoplasm] -> hypoxanthine [extracellular]

2006. indole-3-acetaldehyde transport
   indol-3-ylacetaldehyde [cytoplasm] -> indol-3-ylacetaldehyde [mitochondrion]

2007. indole-3-acetaldehyde transport (reversible)
   indol-3-ylacetaldehyde [mitochondrion] -> indol-3-ylacetaldehyde [cytoplasm]

2008. indole-3-acetaldehyde transport
   indol-3-ylacetaldehyde [cytoplasm] -> indol-3-ylacetaldehyde [extracellular]

2009. indole-3-acetaldehyde transport (reversible)
   indol-3-ylacetaldehyde [extracellular] -> indol-3-ylacetaldehyde [cytoplasm]

2010. indole-3-acetate transport
   indole-3-acetate [cytoplasm] -> indole-3-acetate [mitochondrion]

2011. indole-3-acetate transport (reversible)
   indole-3-acetate [mitochondrion] -> indole-3-acetate [cytoplasm]

2012. IPC transport
   inositol-P-ceramide A (C24) [Golgi] -> inositol-P-ceramide A (C24) [endoplasmic reticulum]

2013. IPC transport (reversible)
   inositol-P-ceramide A (C24) [endoplasmic reticulum] -> inositol-P-ceramide A (C24) [Golgi]

2014. IPC transport
   inositol-P-ceramide B (C24) [Golgi] -> inositol-P-ceramide B (C24) [endoplasmic reticulum]

2015. IPC transport (reversible)
   inositol-P-ceramide B (C24) [endoplasmic reticulum] -> inositol-P-ceramide B (C24) [Golgi]

2016. IPC transport
   inositol-P-ceramide B' (C24) [Golgi] -> inositol-P-ceramide B' (C24) [endoplasmic reticulum]

2017. IPC transport (reversible)
   inositol-P-ceramide B' (C24) [endoplasmic reticulum] -> inositol-P-ceramide B' (C24) [Golgi]

2018. IPC transport
   inositol-P-ceramide C (C24) [Golgi] -> inositol-P-ceramide C (C24) [endoplasmic reticulum]

2019. IPC transport (reversible)
   inositol-P-ceramide C (C24) [endoplasmic reticulum] -> inositol-P-ceramide C (C24) [Golgi]

2020. IPC transport
   inositol-P-ceramide D (C24) [Golgi] -> inositol-P-ceramide D (C24) [endoplasmic reticulum]

2021. IPC transport (reversible)
   inositol-P-ceramide D (C24) [endoplasmic reticulum] -> inositol-P-ceramide D (C24) [Golgi]

2022. IPC transport
   inositol-P-ceramide A (C26) [Golgi] -> inositol-P-ceramide A (C26) [endoplasmic reticulum]

2023. IPC transport (reversible)
   inositol-P-ceramide A (C26) [endoplasmic reticulum] -> inositol-P-ceramide A (C26) [Golgi]

2024. IPC transport
   inositol-P-ceramide B (C26) [Golgi] -> inositol-P-ceramide B (C26) [endoplasmic reticulum]